Organism: Candidatus Halobonum tyrrellensis G22. Proteins placed by automatic annotation (unreviewed entries).

Member: purine-nucleoside phosphorylase (EC 2.4.2.1). Genes: K933_13948 (V4H9U8)
  a purine D-ribonucleoside + phosphate = a purine nucleobase + alpha-D-ribose 1-phosphate [RHEA:19805]

Pathway: purine nucleoside salvage (purine metabolism) in Candidatus Halobonum tyrrellensis G22.
